A KEGG organism pathway
Organism: Podarcis muralis (common wall lizard) (Eukaryotes > Animals > Reptiles > Squamata)
The steps and any description are KEGG's general ones. This genome's genes are matched to them by orthology.

## Reaction sequence 1
1) D-Galactose <=> alpha-D-Galactose (R10619, EC 5.1.3.3). Catalysed by aldose 1-epimerase: GALM (114593424).
2) alpha-D-Galactose => alpha-D-Galactose 1-phosphate. ATP + alpha-D-Galactose <=> ADP + alpha-D-Galactose 1-phosphate (R01092, EC 2.7.1.6). Catalysed by galactokinase: GALK1 (114590624).
3) alpha-D-Galactose 1-phosphate + UDP-glucose <=> UDP-alpha-D-galactose + D-Glucose 1-phosphate. UDP-glucose + alpha-D-Galactose 1-phosphate <=> D-Glucose 1-phosphate + UDP-alpha-D-galactose (R00955, EC 2.7.7.12). Catalysed by UDPglucose--hexose-1-phosphate uridylyltransferase: GALT (114606342).
4) UDP-alpha-D-galactose <=> UDP-glucose. UDP-glucose <=> UDP-alpha-D-galactose (R00291, EC 5.1.3.2). Catalysed by UDP-glucose 4-epimerase: GALE (114601591).

## Further reactions
- D-Galactose <=> Galactitol. D-Galactose + NADH + H+ <=> Galactitol + NAD+ (R01093, EC 1.1.1.21). Catalysed by aldehyde reductase: 114605229.
- D-Tagatose 6-phosphate <=> D-Tagatose 1,6-bisphosphate. D-Tagatose 6-phosphate + ATP <=> D-Tagatose 1,6-bisphosphate + ADP (R03236, EC 2.7.1.11). Catalysed by 6-phosphofructokinase 1: PFKM (114586390), PFKL (114597703), PFKP (114607225).
- D-Tagatose 6-phosphate <=> D-Tagatose 1,6-bisphosphate. CTP + D-Tagatose 6-phosphate <=> CDP + D-Tagatose 1,6-bisphosphate (R03237, EC 2.7.1.11). Catalysed by 6-phosphofructokinase 1: PFKM, PFKL, PFKP.
- D-Tagatose 6-phosphate <=> D-Tagatose 1,6-bisphosphate. UTP + D-Tagatose 6-phosphate <=> UDP + D-Tagatose 1,6-bisphosphate (R03238, EC 2.7.1.11). Catalysed by 6-phosphofructokinase 1: PFKM, PFKL, PFKP.
- D-Tagatose 6-phosphate <=> D-Tagatose 1,6-bisphosphate. ITP + D-Tagatose 6-phosphate <=> IDP + D-Tagatose 1,6-bisphosphate (R03239, EC 2.7.1.11). Catalysed by 6-phosphofructokinase 1: PFKM, PFKL, PFKP.
- D-Galactose <=> Galactitol. D-Galactose + NADPH + H+ <=> Galactitol + NADP+ (R01095, EC 1.1.1.21). Catalysed by aldehyde reductase: 114605229.
- UDP-alpha-D-galactose => Lactose. UDP-alpha-D-galactose + D-Glucose <=> UDP + Lactose (R00503, EC 2.4.1.22). Catalysed by beta-1,4-galactosyltransferase 1: B4GALT1 (114587454); beta-1,4-galactosyltransferase 2: B4GALT2 (114599120).
- Lactose => alpha-D-Glucose + D-Galactose. Lactose + H2O <=> alpha-D-Glucose + D-Galactose (R01678, EC 3.2.1.108, 3.2.1.23). Catalysed by lactase-phlorizin hydrolase: LCT (114604625); beta-galactosidase: GLB1 (114607178).
- alpha-D-Glucose <=> alpha-D-Glucose 6-phosphate. ATP + alpha-D-Glucose <=> ADP + alpha-D-Glucose 6-phosphate (R01786, EC 2.7.1.1, 2.7.1.2). Catalysed by hexokinase: HK3 (114591431), 114597200, HK1 (114597201), HK2 (114602649); glucokinase: GCK (114585937).
- alpha-D-Glucose 6-phosphate <=> alpha-D-Glucose. alpha-D-Glucose 6-phosphate + H2O <=> alpha-D-Glucose + Orthophosphate (R01788, EC 3.1.3.9). Catalysed by glucose-6-phosphatase: G6PC3 (114582372), 114582481, 114582820, G6PC2 (114585295).
- alpha-D-Galactosyl-(1->3)-1D-myo-inositol <=> D-Galactose + myo-Inositol. alpha-D-Galactosyl-(1->3)-1D-myo-inositol + H2O <=> myo-Inositol + D-Galactose (R01194, EC 3.2.1.22). Catalysed by alpha-galactosidase: GLA (114589201).
- Raffinose => Sucrose. Raffinose + H2O <=> D-Galactose + Sucrose (R01103, EC 3.2.1.22). Catalysed by alpha-galactosidase: GLA.
- Sucrose => D-Glucose + D-Fructose. Sucrose + H2O <=> D-Fructose + D-Glucose (R00801, EC 3.2.1.20). Catalysed by maltase-glucoamylase: SI (114597944); lysosomal alpha-glucosidase: 114583983, GAA (114589000); neutral alpha-glucosidase C: GANC (114594321).
- Melibiose => D-Galactose + D-Glucose. Melibiose + H2O <=> D-Galactose + D-Glucose (R01101, EC 3.2.1.22). Catalysed by alpha-galactosidase: GLA.
- Stachyose => D-Galactose + Raffinose. Stachyose + H2O <=> Raffinose + D-Galactose (R03634, EC 3.2.1.22). Catalysed by alpha-galactosidase: GLA.
- D-Gal alpha 1->6D-Gal alpha 1->6D-Glucose => Melibiose + D-Galactose. D-Gal alpha 1->6D-Gal alpha 1->6D-Glucose + H2O <=> D-Galactose + Melibiose (R05549, EC 3.2.1.22). Catalysed by alpha-galactosidase: GLA.
- D-Glucose 1-phosphate <=> UDP-glucose. UTP + D-Glucose 1-phosphate <=> Diphosphate + UDP-glucose (R00289, EC 2.7.7.9). Catalysed by UTP--glucose-1-phosphate uridylyltransferase: UGP2 (114593502).
- D-Glucose 1-phosphate <=> alpha-D-Glucose 6-phosphate (R00959, EC 5.4.2.2). Catalysed by phosphoglucomutase: PGM1 (114598897); phosphoglucomutase / phosphopentomutase: PGM2 (114604113).
- 3-beta-D-Galactosyl-sn-glycerol <=> Glycerol + D-Galactose. 3-beta-D-Galactosyl-sn-glycerol + H2O <=> D-Galactose + Glycerol (R01104, EC 3.2.1.22). Catalysed by alpha-galactosidase: GLA.
- Epimelibiose <=> D-Mannose + D-Galactose. Epimelibiose + H2O <=> D-Mannose + D-Galactose (R01329, EC 3.2.1.22). Catalysed by alpha-galactosidase: GLA.
- Melibiitol <=> D-Sorbitol + D-Galactose. Melibiitol + H2O <=> D-Sorbitol + D-Galactose (R02926, EC 3.2.1.22). Catalysed by alpha-galactosidase: GLA.

This pathway is Galactose metabolism - Podarcis muralis (common wall lizard).
KEGG pathway pmua00052
Class: Metabolism > Carbohydrate metabolism

## Modules complete in this genome
- Galactose degradation, Leloir pathway, galactose => alpha-D-glucose-1P (M00632)
- UDP-Gal biosynthesis, Gal => UDP-Gal (M00554)
